# RNA biosynthesis > RNA polymerase II-dependent transcription > pre-initiation complex > TFIId basal transcription regulation complex > TAF4 component

Organism: Arabidopsis thaliana
Source: MapMan bin assignment (Mercator4 X4, Ensembl Plants 39)

Genes assigned to this bin (2):
- TAF4 (TBP-associated factor 4)
- TAF4B (TBP-associated factor 4B)

Identifier: 15.3.2.3.4
Parent bin: RNA biosynthesis > RNA polymerase II-dependent transcription > pre-initiation complex > TFIId basal transcription regulation complex
